Organism: Caballeronia cordobensis. Proteins placed by automatic annotation (unreviewed entries).

Sub-pathway: phosphatidate from CDP-diacylglycerol
Step 1 of 1: CDP-diacylglycerol diphosphatase (EC 3.6.1.26). Genes: cdh (AWB70_03700, A0A158HRE1)
  a CDP-1,2-diacyl-sn-glycerol + H2O = a 1,2-diacyl-sn-glycero-3-phosphate + CMP + 2 H(+) [RHEA:15221]

Pathway: CDP-diacylglycerol degradation (phospholipid metabolism) in Caballeronia cordobensis.
